Ubiquinone biosynthesis in Vibrio cincinnatiensis DSM 19608

Class: Cofactor biosynthesis. Proteins placed by automatic annotation (unreviewed entries).

Member: chorismate lyase (EC 4.1.3.40). Genes: ubiC (SAMN02745782_02397, A0A1T4R2F1)
  chorismate = 4-hydroxybenzoate + pyruvate [RHEA:16505]
Member: 4-hydroxybenzoate polyprenyltransferase (EC 2.5.1.39). Genes: ubiA (SAMN02745782_02396, A0A1T4R2K9)
  all-trans-octaprenyl diphosphate + 4-hydroxybenzoate = 4-hydroxy-3-(all-trans-octaprenyl)benzoate + diphosphate [RHEA:27782]
Member: 2-methoxy-6-polyprenyl-1,4-benzoquinol methylase (EC 2.1.1.201); demethylmenaquinone methyltransferase (EC 2.1.1.163). Genes: ubiE (SAMN02745782_02444, A0A1T4R6N8)
  a 2-methoxy-6-(all-trans-polyprenyl)benzene-1,4-diol + S-adenosyl-L-methionine = a 5-methoxy-2-methyl-3-(all-trans-polyprenyl)benzene-1,4-diol + S-adenosyl-L-homocysteine + H(+) [RHEA:28286]
  a 2-demethylmenaquinol + S-adenosyl-L-methionine = a menaquinol + S-adenosyl-L-homocysteine + H(+) [RHEA:42640]
Member: 3-demethylubiquinol 3-O-methyltransferase (EC 2.1.1.64); 2-polyprenyl-6-hydroxyphenol methylase (EC 2.1.1.222). Genes: ubiG (SAMN02745782_00813, A0A1T4LZP5)
  a 3-demethylubiquinol + S-adenosyl-L-methionine = a ubiquinol + S-adenosyl-L-homocysteine + H(+) [RHEA:44380]
  a 3-(all-trans-polyprenyl)benzene-1,2-diol + S-adenosyl-L-methionine = a 2-methoxy-6-(all-trans-polyprenyl)phenol + S-adenosyl-L-homocysteine + H(+) [RHEA:31411]
Other members. Genes: SAMN02745782_01588 (A0A1T4P793), SAMN02745782_01589 (A0A1T4P7B9), ubiT (SAMN02745782_01713, A0A1T4PFR4), ubiV (SAMN02745782_01709, A0A1T4PG19), ubiU (SAMN02745782_01710, A0A1T4PGB7), SAMN02745782_01780 (A0A1T4PMR1), ubiB (SAMN02745782_02442, A0A1T4R5T3), ubiJ (SAMN02745782_02443, A0A1T4R618), SAMN02745782_02512 (A0A1T4RB48), ubiK (SAMN02745782_03285, A0A1T4SGY6)
